Hydrogen sulfide biosynthesis in Albidovulum aquaemixtae

Class: Sulfur metabolism. Proteins placed by automatic annotation (unreviewed entries).

Sub-pathway: sulfite from sulfate
Step 1 of 3: sulfate adenylyltransferase (EC 2.7.7.4); adenylyl-sulfate kinase (EC 2.7.1.25). Genes: sat (DEA8626_03747, A0A2R8BMR2)
  sulfate + ATP + H(+) = adenosine 5'-phosphosulfate + diphosphate [RHEA:18133]
  adenosine 5'-phosphosulfate + ATP = 3'-phosphoadenylyl sulfate + ADP + H(+) [RHEA:24152]
